Lipoprotein biosynthesis (signal peptide cleavage) in Faecalicoccus pleomorphus

Class: Protein modification. Proteins placed by automatic annotation (unreviewed entries).

Other members. Genes: lspA (NCTC11087_00259, A0A380LHS4)
